Basal transcription factors - Babesia bigemina
KEGG pathway bbig03022
Organism: Babesia bigemina (Eukaryotes > Protists > Alveolates > Apicomplexans)
Derived from the reference map by orthology, which does not show that the pathway is active here.
Only part of this genome's gene assignments is listed here.
Class: Genetic Information Processing > Transcription

Genes:
BBBOND_0107870: cyclin-dependent kinase-related kinase, putative [K02202; EC 2.7.11.22, 2.7.11.23]
BBBOND_0210880: bromodomain containing protein, putative [K03125; EC 2.3.1.48, 2.7.11.1]
BBBOND_0405130: transcriptional factor 2 subunit, putative [K03142]
BBBOND_0312730: hypothetical protein, conserved [K03143]
BBBOND_0105400: hypothetical protein, conserved [K03144]
BBBOND_0307330: Cyclin-like superfamily protein, putative [K06634]
BBBOND_0104590: hypothetical protein, conserved [K10842]
BBBOND_0102350: DNA repair helicase rad25 family protein, putative [K10843; EC 5.6.2.4]
BBBOND_0402850: DNA excision repair helicase, putative [K10844; EC 5.6.2.3]
